Regulation of IFNA/IFNB signaling

Organism: Danio rerio
Source: Reactome R-DRE-912694; GO: regulation of type I interferon-mediated signaling pathway (GO:0060338)

Inferred computationally, by protein orthology, from the curated human pathway; names of forms and residue numbers follow that pathway's proteins.

References, PMID: 16311601, 16710296, 10526574

Part of: Interferon alpha/beta signaling

Steps:

1. Dephosphorylation of JAK1 by SHP1
Equation: H2O [cytosol] + IFNA/B:IFNAR2:p-JAK1:STAT2:IFNAR1:TYK2 [plasma membrane] => Pi [cytosol] + IFNA/B:IFNAR2:JAK1:STAT2:IFNAR1:TYK2 [plasma membrane]
Catalyst: PTPN6 [cytosol], protein tyrosine phosphatase activity (EC 3.1.3.48)
Where:
  IFNA/B:IFNAR2:p-JAK1:STAT2:IFNAR1:TYK2 = complex of IFNA/B:IFNAR2:p-JAK1:STAT2, IFNAR1:TYK2
  IFNA/B:IFNAR2:p-JAK1:STAT2 = complex of IFNAR2:p-JAK1:STAT2, IFNA/B
  IFNAR2:p-JAK1:STAT2 = complex of STAT2, Ghost homologue of IFNAR2-2, p-Y-JAK1 (jak1)
  p-Y-JAK1 (jak1): with O4'-phospho-L-tyrosine
  IFNA/B = any of IFNA, ifnphi1(22-187)
  IFNA = any of Homologues of IFNA10, Homologues of IFNA2, Homologues of IFNA5, Homologues of IFNA6
  Homologues of IFNA10 = any of ifnphi2(24-189), ifnphi3(24-189), ifnphi4(24-189), ifnphi1(24-189)
  Homologues of IFNA2 = any of ifnphi2(24-188), ifnphi3(24-188), ifnphi4(24-188), ifnphi1(24-188)
  Homologues of IFNA5 = any of ifnphi2(22-189), ifnphi3(22-189), ifnphi4(22-189), ifnphi1(22-189)
  Homologues of IFNA6 = any of ifnphi2(21-189), ifnphi3(21-189), ifnphi4(21-189), ifnphi1(21-189)
  IFNAR1:TYK2 = complex of Homologues of IFNAR1, A0A8M3AQW8
  Homologues of IFNAR1 = any of crfb1(28-557), ifngr2(28-557), il10ra(28-557), ifngr1l(28-557), ifnlr1(28-557), crfb16 (il20rb)(28-557), ifngr1(28-557), il22ra2(28-557), crfb12(28-557)
  IFNA/B:IFNAR2:JAK1:STAT2:IFNAR1:TYK2 = complex of IFNA/B:IFNAR2:JAK1:STAT2, IFNAR1:TYK2
  IFNA/B:IFNAR2:JAK1:STAT2 = complex of IFNA/B, IFNAR2:JAK1:STAT2
  IFNAR2:JAK1:STAT2 = complex of JAK1, STAT2, Ghost homologue of IFNAR2-2
References, PMID: 18508557, 8943354

Members (17): A0A8M3AQW8, crfb1, crfb12, ifngr1, ifngr1l, ifngr2, ifnlr1, ifnphi1, ifnphi2, ifnphi3, ifnphi4, il10ra, il20rb, il22ra2, jak1, ptpn6, stat2